7,8-dihydroneopterin triphosphate biosynthesis in Alcanivorax profundi

Class: Cofactor biosynthesis. Proteins placed by automatic annotation (unreviewed entries).

Sub-pathway: 7,8-dihydroneopterin triphosphate from GTP
Step 1 of 1: GTP cyclohydrolase I (EC 3.5.4.16). Genes: folE2 (D4A39_15405, A0A418XUE8)
  GTP + H2O = 7,8-dihydroneopterin 3'-triphosphate + formate + H(+) [RHEA:17473]
